EMBL GEMs Actinobacillus succinogenes 130Z: Methylglyoxal Metabolism
Organism: Actinobacillus succinogenes 130Z
4 reactions and 7 genes.
The model file names no subsystems; reactions are grouped by the subsystem or pathway that their identifiers have in BiGG, VMH, KEGG or MetaCyc, so a group may be only a fragment of its pathway.

1. Methylglyoxal synthase, EC 4.2.3.3
   Dihydroxyacetone phosphate -> Methylglyoxal + Phosphate  (cytosol)
   Genes: none (spontaneous)

2. Aldose reductase (methylglyoxal), EC 1.1.1.-
   H+ + Methylglyoxal + NADPH -> Acetol + NADP+  (cytosol)
   Genes: WP_011978964.1 or WP_012073043.1 or WP_012073581.1

3. Lactoylglutathione lyase, EC 4.4.1.5
   Reduced glutathione + Methylglyoxal -> (R)-S-Lactoylglutathione  (cytosol)
   Genes: WP_012072319.1 or WP_012073536.1

4. Hydroxyacylglutathione hydrolase, EC 3.1.2.6
   H2O + (R)-S-Lactoylglutathione -> Reduced glutathione + H+ + D-Lactate  (cytosol)
   Genes: WP_012072830.1 or WP_012072928.1